Phosphatidylserine biosynthesis in Darwinula stevensoni

Class: Phospholipid metabolism. Proteins placed by automatic annotation (unreviewed entries).

Member: L-serine-phosphatidylethanolamine phosphatidyltransferase (EC 2.7.8.29). Genes: DSTB1V02_LOCUS1643 (A0A7R8X8J5)
  a 1,2-diacyl-sn-glycero-3-phosphoethanolamine + L-serine = a 1,2-diacyl-sn-glycero-3-phospho-L-serine + ethanolamine [RHEA:27606]
Member: L-serine-phosphatidylethanolamine phosphatidyltransferase (EC 2.7.8.29). Genes: DSTB1V02_LOCUS13221 (A0A7R9AGG4)
  a 1,2-diacyl-sn-glycero-3-phosphoethanolamine + L-serine = a 1,2-diacyl-sn-glycero-3-phospho-L-serine + ethanolamine [RHEA:27606]
  1-hexadecanoyl-2-(9Z-octadecenoyl)-sn-glycero-3-phosphoethanolamine + L-serine = 1-hexadecanoyl-2-(9Z-octadecenoyl)-sn-glycero-3-phospho-L-serine + ethanolamine [RHEA:41484]
  1-octadecanoyl-2-(5Z,8Z,11Z,14Z)-eicosatetraenoyl-sn-glycero-3-phosphoethanolamine + L-serine = 1-octadecanoyl-2-(5Z,8Z,11Z,14Z)-eicosatetraenoyl-sn-glycero-3-phosphoserine + ethanolamine [RHEA:41500]
  1-(1Z-octadecenyl)-2-(4Z,7Z,10Z,13Z,16Z,19Z-docosahexaenoyl)-sn-glycero-3-phosphoethanolamine + L-serine = 1-(1Z-octadecenyl)-2-(4Z,7Z,10Z,13Z,16Z,19Z-docosahexaenoyl)-sn-glycero-3-phospho-L-serine + ethanolamine [RHEA:41496]
  1-(1Z-octadecenyl)-2-(9Z-octadecenoyl)-sn-glycero-3-phosphoethanolamine + L-serine = 1-(1Z-octadecenyl)-2-(9Z-octadecenoyl)-sn-glycero-3-phospho-L-serine + ethanolamine [RHEA:41600]
  1-(1Z-octadecenyl)-2-(5Z,8Z,11Z,14Z- eicosatetraenoyl)-sn-glycero-3-phosphoethanolamine + L-serine = 1-(1Z-octadecenyl)-2-(5Z,8Z,11Z,14Z-eicosatetraenoyl)-sn-glycero-3-phospho-L-serine + ethanolamine [RHEA:41604]
  1-octadecanoyl-2-(4Z,7Z,10Z,13Z,16Z,19Z-docosahexaenoyl)-sn-glycero-3-phosphoethanolamine + L-serine = 1-octadecanoyl-2-(4Z,7Z,10Z,13Z,16Z,19Z-docosahexaenoyl)-sn-glycero-3-phosphoserine + ethanolamine [RHEA:41492]
  1-hexadecanoyl-2-(4Z,7Z,10Z,13Z,16Z,19Z-docosahexaenoyl)-sn-glycero-3-phosphoethanolamine + L-serine = 1-hexadecanoyl-2-(4Z,7Z,10Z,13Z,16Z,19Z-docosahexaenoyl)-sn-glycero-3-phosphoserine + ethanolamine [RHEA:41488]
  1-octadecanoyl-2-(9Z-octadecenoyl)-sn-glycero-3-phosphoethanolamine + L-serine = 1-octadecanoyl-2-(9Z-octadecenoyl)-sn-glycero-3-phospho-L-serine + ethanolamine [RHEA:40795]
